Pathway: Alanine, aspartate and glutamate metabolism - Boleophthalmus pectinirostris (great blue-spotted mudskipper)
KEGG pathway bpec00250
Organism: Boleophthalmus pectinirostris (great blue-spotted mudskipper) (Eukaryotes > Animals > Fishes > other Teleostei)
Genes are placed on KEGG's reference pathway by orthology. The organism may not use every step.
Class: Metabolism > Amino acid metabolism

[GABA (gamma-Aminobutyrate) shunt (module M00027, complete in this genome)]
1. L-Glutamate => 4-Aminobutanoate. L-Glutamate <=> 4-Aminobutanoate + CO2 (R00261, EC 4.1.1.15). Catalysed by glutamate decarboxylase: gad1 (110166528), gad2 (110170038), 110173470.
2. 4-Aminobutanoate <=> Succinate semialdehyde. 4-Aminobutanoate + 2-Oxoglutarate <=> Succinate semialdehyde + L-Glutamate (R01648, EC 2.6.1.19). Catalysed by 4-aminobutyrate aminotransferase / (S)-3-amino-2-methylpropionate transaminase: abat (110161006).
3. Succinate semialdehyde => Succinate. Succinate semialdehyde + NAD+ + H2O <=> Succinate + NADH + H+ (R00713, EC 1.2.1.24). Catalysed by succinate-semialdehyde dehydrogenase: aldh5a1 (110157886).

[Further reactions]
L-Glutamate <=> Ammonia + 2-Oxoglutarate. L-Glutamate + NAD+ + H2O <=> 2-Oxoglutarate + Ammonia + NADH + H+ (R00243, EC 1.4.1.3). Catalysed by glutamate dehydrogenase (NAD(P)+): glud1 (110157257), 110174582.
L-Glutamate <=> Ammonia + 2-Oxoglutarate. L-Glutamate + NADP+ + H2O <=> 2-Oxoglutarate + Ammonia + NADPH + H+ (R00248, EC 1.4.1.3). Catalysed by glutamate dehydrogenase (NAD(P)+): glud1, 110174582.
L-Glutamate => L-Glutamine. ATP + L-Glutamate + Ammonia <=> ADP + Orthophosphate + L-Glutamine (R00253, EC 6.3.1.2). Catalysed by glutamine synthetase: glulb (110154698), glula (110157182), 110163998, 110173410.
L-Glutamine => Ammonia + L-Glutamate. L-Glutamine + H2O <=> L-Glutamate + Ammonia (R00256, EC 3.5.1.2, 6.3.5.5). Catalysed by glutaminase: 110156120, 110161270, 110164497, gls2b (110173765), glsa (110175596); carbamoyl-phosphate synthase / aspartate carbamoyltransferase / dihydroorotase: cad (110167003).
Ammonia => Carbamoyl phosphate. 2 ATP + Ammonia + CO2 + H2O <=> 2 ADP + Orthophosphate + Carbamoyl phosphate (R00149, EC 6.3.4.16). Catalysed by carbamoyl-phosphate synthase (ammonia): cps1 (110156044).
L-Glutamine => Carbamoyl phosphate. 2 ATP + L-Glutamine + HCO3- + H2O <=> 2 ADP + Orthophosphate + L-Glutamate + Carbamoyl phosphate (R00575, EC 6.3.5.5). Catalysed by carbamoyl-phosphate synthase / aspartate carbamoyltransferase / dihydroorotase: cad.
2-Oxoglutaramate => 2-Oxoglutarate. 2-Oxoglutaramate + H2O <=> 2-Oxoglutarate + Ammonia (R00269, EC 3.5.1.3). Catalysed by omega-amidase: nit2 (110154754).
L-Glutamine => D-Glucosamine 6-phosphate. L-Glutamine + D-Fructose 6-phosphate <=> L-Glutamate + D-Glucosamine 6-phosphate (R00768, EC 2.6.1.16). Catalysed by glutamine---fructose-6-phosphate transaminase (isomerizing): gfpt2 (110157618), gfpt1 (110169959).
L-Glutamine => 5-Phosphoribosylamine. 5-Phosphoribosylamine + Diphosphate + L-Glutamate <=> L-Glutamine + 5-Phospho-alpha-D-ribose 1-diphosphate + H2O (R01072, EC 2.4.2.14). Catalysed by amidophosphoribosyltransferase: ppat (110154797).
(S)-1-Pyrroline-5-carboxylate <=> L-Glutamate. (S)-1-Pyrroline-5-carboxylate + NAD+ + 2 H2O <=> L-Glutamate + NADH + H+ (R00707, EC 1.2.1.88). Catalysed by 1-pyrroline-5-carboxylate dehydrogenase: aldh4a1 (110171116).
(S)-1-Pyrroline-5-carboxylate <=> L-Glutamate. (S)-1-Pyrroline-5-carboxylate + NADP+ + 2 H2O <=> L-Glutamate + NADPH + H+ (R00708, EC 1.2.1.88). Catalysed by 1-pyrroline-5-carboxylate dehydrogenase: aldh4a1.
Citrate => beta-Citryl-L-glutamate. ATP + Citrate + L-Glutamate <=> ADP + Orthophosphate + beta-Citryl-L-glutamate (R10677, EC 6.3.1.17). Catalysed by beta-citrylglutamate/N-acetylaspartylglutamate synthase: rimkla (110161111).
L-Alanine <=> Pyruvate. L-Alanine + 2-Oxoglutarate <=> Pyruvate + L-Glutamate (R00258, EC 2.6.1.2). Catalysed by alanine transaminase: 110159563, si:ch211-217a12.1 (110160913), gpt (110164077).
L-Alanine => Pyruvate. L-Alanine + Glyoxylate <=> Pyruvate + Glycine (R00369, EC 2.6.1.44). Catalysed by alanine-glyoxylate transaminase / (R)-3-amino-2-methylpropionate-pyruvate transaminase: agxt2 (110160563); alanine-glyoxylate transaminase / serine-glyoxylate transaminase / serine-pyruvate transaminase: agxta (110154705), agxtb (110158361).
2-Oxosuccinamate => Oxaloacetate. 2-Oxosuccinamate + H2O <=> Oxaloacetate + Ammonia (R00348, EC 3.5.1.3). Catalysed by omega-amidase: nit2.
L-Aspartate <=> Oxaloacetate. L-Aspartate + 2-Oxoglutarate <=> Oxaloacetate + L-Glutamate (R00355, EC 2.6.1.1). Catalysed by aspartate aminotransferase, cytoplasmic: 110155948, got1 (110157039), got1l1 (110169787); aspartate aminotransferase, mitochondrial: got2 (110175392).
L-Aspartate => Oxaloacetate. L-Aspartate + H2O + Oxygen <=> Oxaloacetate + Ammonia + Hydrogen peroxide (R00357, EC 1.4.3.2). Catalysed by L-amino-acid oxidase: il4i1 (110161951).
D-Aspartate => Oxaloacetate. D-Aspartate + H2O + Oxygen <=> Oxaloacetate + Ammonia + Hydrogen peroxide (R00359, EC 1.4.3.1). Catalysed by D-aspartate oxidase: 110159979, 110159981.
L-Asparagine => L-Aspartate. L-Asparagine + H2O <=> L-Aspartate + Ammonia (R00485, EC 3.5.1.1). Catalysed by L-asparaginase / beta-aspartyl-peptidase: si:dkey-103j14.5 (110157260), asrgl1 (110169226).
L-Aspartate => N-Acetyl-L-aspartate. Acetyl-CoA + L-Aspartate <=> CoA + N-Acetyl-L-aspartate (R00487, EC 2.3.1.17). Catalysed by aspartate N-acetyltransferase: aspnat (110171955), 110175162.
N-Acetyl-L-aspartate => L-Aspartate. N-Acetyl-L-aspartate + H2O <=> Acetate + L-Aspartate (R00488, EC 3.5.1.15). Catalysed by aspartoacylase: aspa (110165139).
L-Aspartate <=> L-Asparagine. ATP + L-Aspartate + L-Glutamine + H2O <=> AMP + Diphosphate + L-Asparagine + L-Glutamate (R00578, EC 6.3.5.4). Catalysed by asparagine synthase (glutamine-hydrolysing): asns (110161220).
L-Aspartate => N6-(1,2-Dicarboxyethyl)-AMP. GTP + IMP + L-Aspartate <=> GDP + Orthophosphate + N6-(1,2-Dicarboxyethyl)-AMP (R01135, EC 6.3.4.4). Catalysed by adenylosuccinate synthase: adss1 (110155511), adss2 (110157277), adss2l (110165073).
N6-(1,2-Dicarboxyethyl)-AMP => Fumarate. N6-(1,2-Dicarboxyethyl)-AMP <=> Fumarate + AMP (R01083, EC 4.3.2.2). Catalysed by adenylosuccinate lyase: adsl (110162337).
L-Aspartate => N-Carbamoyl-L-aspartate. Carbamoyl phosphate + L-Aspartate <=> Orthophosphate + N-Carbamoyl-L-aspartate (R01397, EC 2.1.3.2). Catalysed by carbamoyl-phosphate synthase / aspartate carbamoyltransferase / dihydroorotase: cad.
L-Aspartate => N-(L-Arginino)succinate. ATP + L-Citrulline + L-Aspartate <=> AMP + Diphosphate + N-(L-Arginino)succinate (R01954, EC 6.3.4.5). Catalysed by argininosuccinate synthase: ass1 (110160493).
N-(L-Arginino)succinate => Fumarate. N-(L-Arginino)succinate <=> Fumarate + L-Arginine (R01086, EC 4.3.2.1). Catalysed by argininosuccinate lyase: asl (110155870).
N-Acetyl-L-aspartate => N-Acetylaspartylglutamate. ATP + N-Acetyl-L-aspartate + L-Glutamate <=> ADP + Orthophosphate + N-Acetylaspartylglutamate (R10678, EC 6.3.2.41). Catalysed by beta-citrylglutamate/N-acetylaspartylglutamate synthase: rimkla.

[Modules complete in this genome]
GABA (gamma-Aminobutyrate) shunt (M00027)
